Pathway: Butanoate metabolism - Kiritimatiella glycovorans
KEGG pathway vbl00650
Organism: Kiritimatiella glycovorans (Prokaryotes > Bacteria > Kiritimatiellota > Kiritimatiella)
The steps and any description are KEGG's general ones. This genome's genes are matched to them by orthology.
Class: Metabolism > Carbohydrate metabolism

Reactions
* Acetoacetyl-CoA + Acetyl-CoA => (S)-3-Hydroxy-3-methylglutaryl-CoA. (S)-3-Hydroxy-3-methylglutaryl-CoA + CoA <=> Acetyl-CoA + H2O + Acetoacetyl-CoA (R01978, EC 2.3.3.10). Catalysed by hydroxymethylglutaryl-CoA synthase: L21SP4_02098.
* Pyruvate => (S)-2-Acetolactate. (S)-2-Acetolactate + CO2 <=> 2 Pyruvate (R00226, EC 2.2.1.6). Catalysed by acetolactate synthase I/II/III large subunit: ilvB (L21SP4_01161); acetolactate synthase I/III small subunit: ilvH (L21SP4_01160).
* Pyruvate => Acetyl-CoA. 2 Reduced ferredoxin + Acetyl-CoA + CO2 + 2 H+ <=> 2 Oxidized ferredoxin + Pyruvate + CoA (R01196, EC 1.2.7.1). Catalysed by pyruvate-ferredoxin/flavodoxin oxidoreductase: nifJ (L21SP4_00338).
* Butanal => Butanoyl-CoA. Butanal + CoA + NAD+ <=> Butanoyl-CoA + NADH + H+ (R01172, EC 1.2.1.10). Catalysed by acetaldehyde dehydrogenase / alcohol dehydrogenase: adhE (L21SP4_02481).
* Glutaconyl-1-CoA => Crotonoyl-CoA. Glutaconyl-1-CoA <=> Crotonoyl-CoA + CO2 (R03028, EC 1.3.8.6, 7.2.4.5). Catalysed by carboxybiotin decarboxylase: L21SP4_00825.

Compounds on the reference map, across all species
Pyruvate; Acetyl-CoA; L-Glutamate; 2-Oxoglutarate; Succinate; Succinyl-CoA; Fumarate; Methanol; Butanoyl-CoA; Acetoacetate; Acetone; Succinate semialdehyde; Butanoic acid; Acetoacetyl-CoA; 4-Aminobutanoate; (S)-3-Hydroxy-3-methylglutaryl-CoA; (R)-Malate; Diacetyl; (R)-Acetoin; Crotonoyl-CoA; 4-Hydroxybutanoic acid; (R)-3-Hydroxybutanoate; (S)-3-Hydroxybutanoyl-CoA; Maleic acid; Butanal; (S)-Acetoin; Propan-2-ol; Vinylacetyl-CoA; Glutaconyl-1-CoA; Butanoylphosphate; 2-Hydroxyglutarate; (R,R)-Butane-2,3-diol; (S,S)-Butane-2,3-diol; 2-Hydroxyglutaryl-CoA; (R)-3-Hydroxybutanoyl-CoA; (R)-3-((R)-3-Hydroxybutanoyloxy)butanoate; (S)-2-Acetolactate; 1-Butanol; Poly-beta-hydroxybutyrate; 3-Butynoate; 3-Butyn-1-al; 3-Butyn-1-ol; 4-Hydroxybutyryl-CoA; Methyl acetate; meso-2,3-Butanediol; Propane; Butane

Related pathways
* Glycolysis / Gluconeogenesis; Citrate cycle (TCA cycle); Alanine, aspartate and glutamate metabolism; Arginine and proline metabolism; Pyruvate metabolism; Vitamin B6 metabolism
